One subsystem of EMBL GEMs Corynebacterium flavescens OJ8, a genome-scale metabolic model of Corynebacterium flavescens OJ8: 5 reactions and 1 gene.
The model file names no subsystems; reactions are grouped by the subsystem or pathway that their identifiers have in BiGG, VMH, KEGG or MetaCyc, so a group may be only a fragment of its pathway.

1. 3-oxoadipate enol-lactone hydrolase, EC 3.1.1.24
   H2O + 5-Oxo-4,5-dihydrofuran-2-acetate → H+ + 3-Oxoadipate  (cytosol)
   Genes: CFLV_RS12000 [WP_075730735_1]

2. 3-oxoadipate CoA-transferase, EC 2.8.3.6
   Succinyl-CoA + 3-Oxoadipate → 3-Oxoadipyl-CoA + Succinate  (cytosol)

3. Vanillateoxygen oxidoreductase  demethylating, EC 1.14.13.82
   H+ + NADH + O2 + Vanillate → Formaldehyde + H2O + NAD+ + 3,4-Dihydroxybenzoate  (cytosol)

4. Protocatechuate 3 4 dioxygenase, EC 1.13.11.3
   O2 + 3,4-Dihydroxybenzoate → 2 H+ + Cis,cis-Butadiene-1,2,4-tricarboxylate  (cytosol)

5. MUCCY kt, EC 5.5.1.2
   H+ + Cis,cis-Butadiene-1,2,4-tricarboxylate → 4-Carboxymuconolactone  (cytosol)

Subsystem: Aromatic Compounds Degradation, B Ketoadipate pathway